MapMan bin: major CHO metabolism > degradation > sucrose > invertases > vacuolar
Species: Physcomitrium patens
Database: MapMan bin assignment (MapMan 3, cosmoss V1.6)
Identifier: 2.2.1.3.3
Parent bin: major CHO metabolism > degradation > sucrose > invertases

Genes assigned to this bin (4):
Pp1s66_29V6.1, Pp1s238_22V6.1, Pp1s238_23V6.1, Pp1s405_3V6.1
